# DNA damage response > base excision repair (BER) > apurinic/apyrimidinic (AP) endonuclease activities > AP-endonuclease (ARP)

Organism: Eucalyptus grandis
Source: MapMan bin assignment (PLAZA 5.0)

Genes assigned to this bin (3):
- LOC104422019 (DNA-(apurinic or apyrimidinic site) endonuclease, chloroplastic)
- LOC104425337 (DNA-(apurinic or apyrimidinic site) endonuclease, chloroplastic)
- LOC104448331 (uncharacterized LOC104448331)

Identifier: 14.5.10.3
Parent bin: DNA damage response > base excision repair (BER) > apurinic/apyrimidinic (AP) endonuclease activities
